L-lysine biosynthesis via DAP pathway in Afipia massiliensis

Class: Amino-acid biosynthesis. Proteins placed by automatic annotation (unreviewed entries).

Sub-pathway: (S)-tetrahydrodipicolinate from L-aspartate
Step 1 of 4: aspartate kinase (EC 2.7.2.4). Genes: YH63_008755 (A0A4U6BPS6)
  L-aspartate + ATP = 4-phospho-L-aspartate + ADP [RHEA:23776]
Step 2 of 4: aspartate-semialdehyde dehydrogenase (EC 1.2.1.11). Genes: asd (YH63_006805, A0A4V6BFZ3)
  L-aspartate 4-semialdehyde + phosphate + NADP(+) = 4-phospho-L-aspartate + NADPH + H(+) [RHEA:24284]
Step 3 of 4: 4-hydroxy-tetrahydrodipicolinate synthase (EC 4.3.3.7). Genes: dapA (YH63_010670, A0A4U6BND2), dapA (YH63_016275, A0A4U6BVD8), dapA (YH63_018620, A0A4V6BEK7)
  L-aspartate 4-semialdehyde + pyruvate = (2S,4S)-4-hydroxy-2,3,4,5-tetrahydrodipicolinate + H2O + H(+) [RHEA:34171]
Step 4 of 4: 4-hydroxy-tetrahydrodipicolinate reductase (EC 1.17.1.8). Genes: dapB (YH63_007705, A0A4U6BPB1)
  (S)-2,3,4,5-tetrahydrodipicolinate + NAD(+) + H2O = (2S,4S)-4-hydroxy-2,3,4,5-tetrahydrodipicolinate + NADH + H(+) [RHEA:35323]
  (S)-2,3,4,5-tetrahydrodipicolinate + NADP(+) + H2O = (2S,4S)-4-hydroxy-2,3,4,5-tetrahydrodipicolinate + NADPH + H(+) [RHEA:35331]

Sub-pathway: LL-2,6-diaminopimelate from (S)-tetrahydrodipicolinate (succinylase route)
Step 1 of 3: 2,3,4,5-tetrahydropyridine-2,6-dicarboxylate N-succinyltransferase (EC 2.3.1.117). Genes: dapD (YH63_009475, A0A4U6BMU6)
  (S)-2,3,4,5-tetrahydrodipicolinate + succinyl-CoA + H2O = (S)-2-succinylamino-6-oxoheptanedioate + CoA [RHEA:17325]
Step 3 of 3: succinyl-diaminopimelate desuccinylase (EC 3.5.1.18). Genes: dapE (YH63_009470, A0A4U6BMQ6)
  N-succinyl-(2S,6S)-2,6-diaminopimelate + H2O = (2S,6S)-2,6-diaminopimelate + succinate [RHEA:22608]

Sub-pathway: DL-2,6-diaminopimelate from LL-2,6-diaminopimelate
Step 1 of 1: diaminopimelate epimerase (EC 5.1.1.7). Genes: dapF (YH63_006710, A0A4U6BNV4)
  (2S,6S)-2,6-diaminopimelate = meso-2,6-diaminopimelate [RHEA:15393]

Sub-pathway: L-lysine from DL-2,6-diaminopimelate
Step 1 of 1: diaminopimelate decarboxylase (EC 4.1.1.20). Genes: lysA (YH63_003860, A0A4U6BK92)
  meso-2,6-diaminopimelate + H(+) = L-lysine + CO2 [RHEA:15101]
